Vitamin B12 metabolism in Brachyspira aalborgi PC5587 p
Subsystem of AGORA2 Brachyspira aalborgi PC5587 p, a genome-scale metabolic model of Brachyspira aalborgi PC5587 p, version 2.01. It holds 6 reactions and 1 gene.

1. Cobinamide adenyltransferase, EC 2.5.1.17
   ATP + Cobinamide + H+ <-> Adenosyl cobinamide + triphosphate(5-)  (cytosol)
   MetaNetX MNXR81868

2. Adenosyl cobinamide kinase, EC 2.7.1.156
   Adenosyl cobinamide + ATP -> Adenosyl cobinamide phosphate + ADP + H+  (cytosol)
   MetaNetX MNXR81559

3. Adenosyl cobinamide phosphate guanyltransferase, EC 2.7.1.156
   Adenosyl cobinamide phosphate + GTP + H+ -> Adenosine-GDP-cobinamide + Diphosphate  (cytosol)
   MetaNetX MNXR356

4. Adenosylcobalamin 5-phosphate synthase, EC 3.1.3.73
   Adenosine-GDP-cobinamide + N1-(alpha-D-ribosyl)-5,6-dimethylbenzimidazole -> Adenosylcobalamin + GMP + H+  (cytosol)
   MetaNetX MNXR81563

5. Oxygen Independent coproporphyrinogen-III oxidase, EC 1.3.99.22
   2 S-Adenosyl-L-methionine + Coproporphyrinogen III -> 2 CO2 + 2 5-Deoxyadenosine + 2 L-methionine + Protoporphyrinogen IX  (cytosol)
   MetaNetX MNXR1273

6. alpha-ribazole 5-phosphate phosphatase, EC 3.1.3.-
   N1-(5-Phospho-alpha-D-ribosyl)-5,6-dimethylbenzimidazole + H2O -> phosphate + N1-(alpha-D-ribosyl)-5,6-dimethylbenzimidazole  (cytosol)
   Genes: Brachyspira_aalborgi_PC5587_p__.RAST.CDS.654
   MetaNetX MNXR4671